Organism: Bacteroides luti. Proteins placed by automatic annotation (unreviewed entries).

Sub-pathway: adenosylcobalamin from cob(II)yrinate a,c-diamide
Step 2 of 7: corrinoid adenosyltransferase (EC 2.5.1.17). Genes: SAMN05444405_11175 (A0A1M5D6Q3)
  2 cob(II)alamin + reduced [electron-transfer flavoprotein] + 2 ATP = 2 adenosylcob(III)alamin + 2 triphosphate + oxidized [electron-transfer flavoprotein] + 3 H(+) [RHEA:28671]
  2 cob(II)yrinate a,c diamide + reduced [electron-transfer flavoprotein] + 2 ATP = 2 adenosylcob(III)yrinate a,c-diamide + 2 triphosphate + oxidized [electron-transfer flavoprotein] + 3 H(+) [RHEA:11528]

Pathway: adenosylcobalamin biosynthesis (cofactor biosynthesis) in Bacteroides luti.
